Prephenate biosynthesis in Pelotomaculum thermopropionicum SI

Class: Metabolic intermediate biosynthesis. Proteins placed by automatic annotation (unreviewed entries).

Sub-pathway: prephenate from chorismate
Step 1 of 1: chorismate mutase (EC 5.4.99.5). Genes: AroH (PTH_1630, A5D1S9)
  chorismate = prephenate [RHEA:13897]
